IMP biosynthesis via de novo pathway in Streptomyces malaysiense

Class: Purine metabolism. Proteins placed by automatic annotation (unreviewed entries).

Sub-pathway: IMP from 5-formamido-1-(5-phospho-D-ribosyl)imidazole-4-carboxamide
Step 1 of 1: IMP cyclohydrolase (EC 3.5.4.10); phosphoribosylaminoimidazolecarboxamide formyltransferase (EC 2.1.2.3). Genes: purH (VT52_007830, A0A1J4Q7V1)
  IMP + H2O = 5-formamido-1-(5-phospho-D-ribosyl)imidazole-4-carboxamide [RHEA:18445]
  (6R)-10-formyltetrahydrofolate + 5-amino-1-(5-phospho-beta-D-ribosyl)imidazole-4-carboxamide = 5-formamido-1-(5-phospho-D-ribosyl)imidazole-4-carboxamide + (6S)-5,6,7,8-tetrahydrofolate [RHEA:22192]

Sub-pathway: N(1)-(5-phospho-D-ribosyl)glycinamide from 5-phospho-alpha-D-ribose 1-diphosphate
Step 1 of 2: amidophosphoribosyltransferase (EC 2.4.2.14). Genes: purF (VT52_026720, A0A1J4PU79)
  5-phospho-beta-D-ribosylamine + L-glutamate + diphosphate = 5-phospho-alpha-D-ribose 1-diphosphate + L-glutamine + H2O [RHEA:14905]
Step 2 of 2: phosphoribosylamine--glycine ligase (EC 6.3.4.13). Genes: purD (VT52_026805, A0A1J4PUU7)
  5-phospho-beta-D-ribosylamine + glycine + ATP = N(1)-(5-phospho-beta-D-ribosyl)glycinamide + ADP + phosphate + H(+) [RHEA:17453]

Sub-pathway: N(2)-formyl-N(1)-(5-phospho-D-ribosyl)glycinamide from N(1)-(5-phospho-D-ribosyl)glycinamide (10-formyl THF route)
Step 1 of 1: phosphoribosylglycinamide formyltransferase 1 (EC 2.1.2.2). Genes: purN (VT52_007835, A0A1J4Q588)
  N(1)-(5-phospho-beta-D-ribosyl)glycinamide + (6R)-10-formyltetrahydrofolate = N(2)-formyl-N(1)-(5-phospho-beta-D-ribosyl)glycinamide + (6S)-5,6,7,8-tetrahydrofolate + H(+) [RHEA:15053]

Sub-pathway: 5-amino-1-(5-phospho-D-ribosyl)imidazole from N(2)-formyl-N(1)-(5-phospho-D-ribosyl)glycinamide
Step 1 of 2: phosphoribosylformylglycinamidine synthase (EC 6.3.5.3). Genes: purS (VT52_026745, A0A1J4PUU4), purL (VT52_026735, A0A1J4PXC1)
  N(2)-formyl-N(1)-(5-phospho-beta-D-ribosyl)glycinamide + L-glutamine + ATP + H2O = 2-formamido-N(1)-(5-O-phospho-beta-D-ribosyl)acetamidine + L-glutamate + ADP + phosphate + H(+) [RHEA:17129]
Step 1 of 2: phosphoribosylformylglycinamidine synthase (EC 6.3.5.3); glutaminase (EC 3.5.1.2). Genes: purQ (VT52_026740, A0A1J4PUN3)
  N(2)-formyl-N(1)-(5-phospho-beta-D-ribosyl)glycinamide + L-glutamine + ATP + H2O = 2-formamido-N(1)-(5-O-phospho-beta-D-ribosyl)acetamidine + L-glutamate + ADP + phosphate + H(+) [RHEA:17129]
  L-glutamine + H2O = L-glutamate + NH4(+) [RHEA:15889]
Step 2 of 2: phosphoribosylformylglycinamidine cyclo-ligase (EC 6.3.3.1). Genes: purM (VT52_026715, A0A1J4PVY5)
  2-formamido-N(1)-(5-O-phospho-beta-D-ribosyl)acetamidine + ATP = 5-amino-1-(5-phospho-beta-D-ribosyl)imidazole + ADP + phosphate + H(+) [RHEA:23032]

Sub-pathway: 5-amino-1-(5-phospho-D-ribosyl)imidazole-4-carboxylate from 5-amino-1-(5-phospho-D-ribosyl)imidazole (N5-CAIR route)
Step 1 of 2: 5-(carboxyamino)imidazole ribonucleotide synthase (EC 6.3.4.18). Genes: purK (VT52_031710, A0A1J4PRU7)
  5-amino-1-(5-phospho-beta-D-ribosyl)imidazole + hydrogencarbonate + ATP = 5-carboxyamino-1-(5-phospho-D-ribosyl)imidazole + ADP + phosphate + 2 H(+) [RHEA:19317]
Step 2 of 2: 5-(carboxyamino)imidazole ribonucleotide mutase (EC 5.4.99.18). Genes: purE (VT52_031715, A0A1J4PTJ3)
  5-carboxyamino-1-(5-phospho-D-ribosyl)imidazole + H(+) = 5-amino-1-(5-phospho-D-ribosyl)imidazole-4-carboxylate [RHEA:13193]

Sub-pathway: 5-amino-1-(5-phospho-D-ribosyl)imidazole-4-carboxamide from 5-amino-1-(5-phospho-D-ribosyl)imidazole-4-carboxylate
Step 1 of 2: phosphoribosylaminoimidazolesuccinocarboxamide synthase (EC 6.3.2.6). Genes: purC (VT52_026790, A0A1J4PWX8)
  5-amino-1-(5-phospho-D-ribosyl)imidazole-4-carboxylate + L-aspartate + ATP = (2S)-2-[5-amino-1-(5-phospho-beta-D-ribosyl)imidazole-4-carboxamido]succinate + ADP + phosphate + 2 H(+) [RHEA:22628]
Step 2 of 2: adenylosuccinate lyase (EC 4.3.2.2). Genes: VT52_022985 (A0A1J4PZ73)
  N(6)-(1,2-dicarboxyethyl)-AMP = fumarate + AMP [RHEA:16853]
  (2S)-2-[5-amino-1-(5-phospho-beta-D-ribosyl)imidazole-4-carboxamido]succinate = 5-amino-1-(5-phospho-beta-D-ribosyl)imidazole-4-carboxamide + fumarate [RHEA:23920]

Sub-pathway: formate from 10-formyl-5,6,7,8-tetrahydrofolate
Step 1 of 1: formyltetrahydrofolate deformylase (EC 3.5.1.10). Genes: purU (VT52_027760, A0A1J4PTR1)
  (6R)-10-formyltetrahydrofolate + H2O = (6S)-5,6,7,8-tetrahydrofolate + formate + H(+) [RHEA:19833]
